A KEGG organism pathway
Organism: Lagenorhynchus albirostris (white-beaked dolphin) (Eukaryotes > Animals > Mammals > Artiodactyla)
The steps and any description are KEGG's general ones. This genome's genes are matched to them by orthology.

Interactions and regulation (reference wiring, genes placed by orthology)
  Key: -> activation, -| inhibition, => induced expression, =| repressed expression, --- binding, -+- dissociation, ..> indirect effect, -/- lost interaction, ... state change.
  IL1B -> IL1R1/IL1RAP
  IL1R1/IL1RAP -> MAPK13 group (MAPK13, MAPK14, MAPK11, MAPK12); MTOR (indirect effect)
  MTOR => IRF4/132505837 [IRF4]; RORC; RORA/132521543 [NR1F1] (indirect effect)
  MAPK13 group => IRF4/132505837 [IRF4]; RORC; RORA/132521543 [NR1F1] (indirect effect)
  TGFB1 -> TGFBR1/TGFBR2
  TGFBR1/TGFBR2 -> SMAD2/SMAD3/SMAD4
  SMAD2/SMAD3/SMAD4 => RORC; RORA/132521543 [NR1F1]; IL23R/IL12RB1
  IL21 -> the complex of JAK1/JAK3 + IL21R/IL2RG
  IL6 -> the complex of JAK1/JAK2 + IL6R/IL6ST
  IL23A -> the complex of JAK2 + TYK2 + IL23R/IL12RB1
  IL21R/IL2RG -> STAT3
  STAT3 => RORC; RORA/132521543 [NR1F1]; HIF1A; IL23R/IL12RB1; IL17A; IL17F; IL21; IL22
  IL6R/IL6ST -> STAT3
  IL23R/IL12RB1 -> STAT3
  CD4 --- LCK
  LCK -> 132531642 [ZAP70]
  132531642 [ZAP70] -> LAT
  LAT -> PLCG1
  LAT -> MAPK3/MAPK1; MAPK13 group; MAPK8/MAPK9/MAPK10 (indirect effect)
  PLCG1 -> D-myo-Inositol 1,4,5-trisphosphate; Diacylglycerol
  Diacylglycerol -> PRKCQ
  MAPK13 group -> JUN (phosphorylation)
  MAPK3/MAPK1 -> FOS (phosphorylation)
  MAPK8/MAPK9/MAPK10 -> JUN (phosphorylation)
  Calcium cation -> PPP3CB group (PPP3CB, PPP3CA, PPP3CC, PPP3R2, PPP3R1)
  PPP3CB group -> NFATC2/NFATC1/NFATC3 (dephosphorylation)
  NFATC2/NFATC1/NFATC3 => IL17A; IL17F; IL21; IL22
  the complex of HSP90AA1 group (HSP90AA1, HSP90AB1, 132518170 [HSP90A], 132523792 [HSP90A]) + AHR -> IL17A; IL17F; IL21; IL22 (indirect effect)
  the complex of RORC + RORA/132521543 [NR1F1] => IL17A; IL17F; IL21; IL22
  the complex of 132525414 [CD3E] + 132525416 [CD3G] + CD247 --- 132531642 [ZAP70]
  CHUK/IKBKB/IKBKG phosphorylates NFKBIB/NFKBIA
  IL4 -> the complex of JAK1/JAK3 + IL4R/IL2RG
  IL4R/IL2RG -> STAT6
  STAT6 => GATA3
  GATA3 =| RORC
  IL27/EBI3 -> the complex of JAK1/JAK2 + TYK2
  IFNG -> the complex of JAK1/JAK2 + IFNGR1/IFNGR2
  IFNGR1/IFNGR2 -> STAT1
  STAT1 => TBX21
  TBX21 -| RUNX1
  RUNX1 => RORC
  SMAD2/SMAD3/SMAD4 => FOXP3
  IL2 -> the complex of JAK1/JAK3 + IL2RA/IL2RB/IL2RG
  Retinoate -> the complex of RARA + RXRA/RXRB/RXRG (indirect effect)
  the complex of RARA + RXRA/RXRB/RXRG => FOXP3
  IL2RA/IL2RB/IL2RG -> STAT5A/STAT5B
  STAT5A/STAT5B => FOXP3
  FOXP3 --- RUNX1
  FOXP3 -| RORC
  RORC => IL17A; IL17F; IL21; IL22

Genes
  PLCG1 (132506479): phosphatidylinositol phospholipase C, gamma-1 [K01116; EC 3.1.4.11]
  NFKB1 (132519670): nuclear factor NF-kappa-B p105 subunit [K02580]
  NFKBIB (132510047): NF-kappa-B inhibitor beta [K02581]
  132518170: LOW QUALITY PROTEIN: heat shock protein HSP 90-beta-like [K04079]
  132523792: heat shock protein HSP 90-beta-like [K04079]
  HSP90AA1 (132525598): (RefSeq) heat shock protein HSP 90-alpha [K04079]
  HSP90AB1 (132527381): (RefSeq) heat shock protein HSP 90-beta [K04079]
  PPP3CB (132506700): (RefSeq) serine/threonine-protein phosphatase 2B catalytic subunit beta isoform isoform X1 [K04348; EC 3.1.3.16]
  PPP3CA (132519669): (RefSeq) protein phosphatase 3 catalytic subunit alpha isoform X1 [K04348; EC 3.1.3.16]
  PPP3CC (132523855): (RefSeq) serine/threonine-protein phosphatase 2B catalytic subunit gamma isoform isoform X1 [K04348; EC 3.1.3.16]
  MAPK3 (132504703): mitogen-activated protein kinase 1/3 [K04371; EC 2.7.11.24]
  MAPK1 (132532361): mitogen-activated protein kinase 1/3 [K04371; EC 2.7.11.24]
  FOS (132511387): proto-oncogene protein c-fos [K04379]
  IL1R1 (132531545): interleukin 1 receptor type I [K04386]
  TGFBR2 (132527194): TGF-beta receptor type-2 [K04388; EC 2.7.11.30]
  MAPK8 (132507378): mitogen-activated protein kinase 8/9/10 (c-Jun N-terminal kinase) [K04440; EC 2.7.11.24]
  MAPK9 (132517357): mitogen-activated protein kinase 8/9/10 (c-Jun N-terminal kinase) [K04440; EC 2.7.11.24]
  MAPK10 (132519247): mitogen-activated protein kinase 8/9/10 (c-Jun N-terminal kinase) [K04440; EC 2.7.11.24]
  MAPK13 (132527277): p38 MAP kinase [K04441; EC 2.7.11.24]
  MAPK14 (132527278): p38 MAP kinase [K04441; EC 2.7.11.24]
  MAPK11 (132528628): p38 MAP kinase [K04441; EC 2.7.11.24]
  MAPK12 (132529799): p38 MAP kinase [K04441; EC 2.7.11.24]
  NFATC1 (132504443): nuclear factor of activated T-cells, cytoplasmic 1 [K04446]
  JAK2 (132523624): Janus kinase 2 [K04447; EC 2.7.10.2]
  JUN (132514741): transcription factor AP-1 [K04448]
  CHUK (132507048): inhibitor of nuclear factor kappa-B kinase subunit alpha [K04467; EC 2.7.11.10]
  SMAD2 (132532102): mothers against decapentaplegic homolog 2 [K04500]
  SMAD4 (132504550): mothers against decapentaplegic homolog 4 [K04501]
  IL1B (132531226): interleukin 1 beta [K04519]
  TGFBR1 (132523490): TGF-beta receptor type-1 [K04674; EC 2.7.11.30]
  IFNG (132528748): interferon gamma [K04687]
  STAT3 (132511749): signal transducer and activator of transcription 3 [K04692]
  IL1RAP (132521081): interleukin 1 receptor accessory protein [K04723]
  NFKBIA (132517023): NF-kappa-B inhibitor alpha [K04734]
  RELA (132525632): transcription factor p65 [K04735]
  IL6R (132513386): interleukin 6 receptor [K05055]
  IL6ST (132516824): interleukin 6 signal transducer [K05060]
  IL12RB1 (132518662): interleukin 12 receptor beta-1 [K05063]
  IL23R (132516133): interleukin 23 receptor [K05065]
  IL2RA (132504031): interleukin 2 receptor alpha [K05068]
  IL2RB (132528832): interleukin 2 receptor beta [K05069]
  IL2RG (132513528): interleukin 2 receptor gamma [K05070]
  IL4R (132504734): interleukin 4 receptor [K05071]
  IL21R (132505477): interleukin 21 receptor [K05075]
  IFNGR1 (132530701): interferon gamma receptor 1 [K05132]
  IFNGR2 (132521311): interferon gamma receptor 2 [K05133]
  IL6 (132524295): interleukin 6 [K05405]
  IL23A (132529414): interleukin 23 subunit alpha [K05426]
  IL2 (132519498): interleukin 2 [K05429]
  IL4 (132518235): interleukin 4 [K05430]
  IL21 (132519139): interleukin 21 [K05434]
  IL22 (132529094): interleukin 22 [K05445]
  IL17A (132528188): interleukin 17A [K05489]
  IL17F (132527425): interleukin 17F [K05494]
  LCK (132516303): lymphocyte cell-specific protein tyrosine kinase [K05856; EC 2.7.10.2]
  PPP3R2 (132523081): (RefSeq) LOW QUALITY PROTEIN: calcineurin subunit B type 2 [K06268]
  PPP3R1 (132531951): (RefSeq) calcineurin subunit B type 1 [K06268]
  132525414: T-cell surface glycoprotein CD3 epsilon chain [K06451]
  132525416: T-cell surface glycoprotein CD3 gamma chain [K06452]
  CD247 (132511130): CD3Z antigen, zeta polypeptide [K06453]
  CD4 (132529184): T-cell surface glycoprotein CD4 [K06454]
  MTOR (132515236): serine/threonine-protein kinase mTOR [K07203; EC 2.7.11.1]
  IKBKB (132512776): inhibitor of nuclear factor kappa-B kinase subunit beta [K07209; EC 2.7.11.10]
  IKBKG (132513395): inhibitor of nuclear factor kappa-B kinase subunit gamma [K07210]
  132531642: tyrosine-protein kinase ZAP-70 [K07360; EC 2.7.10.2]
  LAT (132504699): linker for activation of T cells family member 1 [K07362]
  HIF1A (132515343): hypoxia-inducible factor 1 alpha [K08268]
  RUNX1 (132521325): runt-related transcription factor 1 [K08367]
  RXRA (132523236): retinoid X receptor alpha [K08524]
  RXRB (132527223): retinoid X receptor beta [K08525]
  RXRG (132515868): retinoid X receptor gamma [K08526]
  RARA (132510702): retinoic acid receptor alpha [K08527]
  RORA (132521492): RAR-related orphan receptor alpha [K08532]
  132521543: RAR-related orphan receptor alpha [K08532]
  RORC (132513944): RAR-related orphan receptor gamma [K08534]
  AHR (132524756): aryl hydrocarbon receptor [K09093]
  132505837: interferon regulatory factor 4 [K09445]
  IRF4 (132527797): interferon regulatory factor 4 [K09445]
  FOXP3 (132514058): forkhead box P3 [K10163]
  TBX21 (132511330): T-box protein 21 [K10166]
  JAK1 (132514721): Janus kinase 1 [K11217; EC 2.7.10.2]
  JAK3 (132517468): Janus kinase 3 [K11218; EC 2.7.10.2]
  TYK2 (132517635): non-receptor tyrosine-protein kinase TYK2 [K11219; EC 2.7.10.2]
  STAT1 (132522212): signal transducer and activator of transcription 1 [K11220]
  STAT5A (132510667): signal transducer and activator of transcription 5A [K11223]
  STAT5B (132511567): signal transducer and activator of transcription 5B [K11224]
  STAT6 (132529395): signal transducer and activator of transcription 6 [K11225]
  TGFB1 (132510414): transforming growth factor beta-1 [K13375]
  NFATC2 (132505438): nuclear factor of activated T-cells, cytoplasmic 2 [K17332]
  NFATC3 (132510479): nuclear factor of activated T-cells, cytoplasmic 3 [K17333]
  GATA3 (132526158): trans-acting T-cell-specific transcription factor GATA-3 isoform X1 [K17895]
  PRKCQ (132526077): novel protein kinase C theta type [K18052; EC 2.7.11.13]
  IL27 (132506278): interleukin 27 subunit alpha [K22629]
  SMAD3 (132522362): mothers against decapentaplegic homolog 3 [K23605]
  EBI3 (132517748): interleukin 27 subunit beta [K24476]

The pathway described above: Th17 cell differentiation - Lagenorhynchus albirostris (white-beaked dolphin)
KEGG pathway lalb04659
Class: Organismal Systems > Immune system
